Organism: Inhella crocodyli. Proteins placed by automatic annotation (unreviewed entries).

Sub-pathway: chorismate from D-erythrose 4-phosphate and phosphoenolpyruvate
Step 1 of 7: 3-deoxy-7-phosphoheptulonate synthase (EC 2.5.1.54). Genes: EOD73_01810 (A0A3S2UY05), EOD73_10950 (A0A437LGX8)
  D-erythrose 4-phosphate + phosphoenolpyruvate + H2O = 7-phospho-2-dehydro-3-deoxy-D-arabino-heptonate + phosphate [RHEA:14717]
Step 2 of 7: 3-dehydroquinate synthase (EC 4.2.3.4). Genes: aroB (EOD73_09945, A0A3S2UI37)
  7-phospho-2-dehydro-3-deoxy-D-arabino-heptonate = 3-dehydroquinate + phosphate [RHEA:21968]
Step 3 of 7: 3-dehydroquinate dehydratase (EC 4.2.1.10). Genes: aroQ (EOD73_16485, A0A3S2UR46)
  3-dehydroquinate = 3-dehydroshikimate + H2O [RHEA:21096]
Step 4 of 7: shikimate dehydrogenase (NADP(+)) (EC 1.1.1.25). Genes: aroE (EOD73_16505, A0A437LA99)
  shikimate + NADP(+) = 3-dehydroshikimate + NADPH + H(+) [RHEA:17737]
Step 5 of 7: shikimate kinase (EC 2.7.1.71). Genes: aroK (EOD73_09940, A0A3S2V257)
  shikimate + ATP = 3-phosphoshikimate + ADP + H(+) [RHEA:13121]
Step 6 of 7: 3-phosphoshikimate 1-carboxyvinyltransferase (EC 2.5.1.19). Genes: cmk (EOD73_04145, A0A437LS46)
  3-phosphoshikimate + phosphoenolpyruvate = 5-O-(1-carboxyvinyl)-3-phosphoshikimate + phosphate [RHEA:21256]
Step 7 of 7: chorismate synthase (EC 4.2.3.5). Genes: aroC (EOD73_02680, A0A3S2UHL4)
  5-O-(1-carboxyvinyl)-3-phosphoshikimate = chorismate + phosphate [RHEA:21020]

Pathway: chorismate biosynthesis (metabolic intermediate biosynthesis) in Inhella crocodyli.
